MapMan bin: Protein modification > phosphorylation > protein kinase (NEK)
Species: Brachypodium distachyon
Database: MapMan bin assignment (PLAZA 5.0)
Identifier: 18.4.14
Parent bin: Protein modification > phosphorylation

Genes assigned to this bin (6):
LOC100831949, LOC100822355, LOC100840244, LOC100846273, LOC100845374, LOC100830559
